Protein modification > methylation > glutamate O-carboxy-methyltransferase
Aquilegia oxysepala, MapMan bin assignment (PLAZA 5.0)

Identifier: 18.10.1
Parent bin: Protein modification > methylation

Genes assigned to this bin (1):
- Aqoxy5G04388
